# Cell wall organisation > pectin > rhamnogalacturonan II

Organism: Glycine max
Source: MapMan bin assignment (PLAZA 5.0)

Cell wall organisation > pectin > rhamnogalacturonan II > biosynthesis (6):
- LOC100809120 (2-dehydro-3-deoxyphosphooctonate aldolase)
- LOC100775719 (UDP-D-xylose:L-fucose alpha-1,3-D-xylosyltransferase MGP4)
- LOC100800647 (3-deoxy-manno-octulosonate cytidylyltransferase, mitochondrial)
- LOC100805755 (probable arabinose 5-phosphate isomerase)
- LOC100818593 (3-deoxy-manno-octulosonate cytidylyltransferase, mitochondrial)
- LOC100810842 (2-dehydro-3-deoxyphosphooctonate aldolase-like protein)

Identifier: 21.3.3
Parent bin: Cell wall organisation > pectin
Child terms with annotated genes: Cell wall organisation > pectin > rhamnogalacturonan II > biosynthesis (6)
